Organism: Streptomyces himastatinicus ATCC 53653. Proteins placed by automatic annotation (unreviewed entries).

Sub-pathway: N(1)-(5-phospho-D-ribosyl)glycinamide from 5-phospho-alpha-D-ribose 1-diphosphate
Step 1 of 2: amidophosphoribosyltransferase (EC 2.4.2.14). Genes: purF (SSOG_04121, D9WUH2)
  5-phospho-beta-D-ribosylamine + L-glutamate + diphosphate = 5-phospho-alpha-D-ribose 1-diphosphate + L-glutamine + H2O [RHEA:14905]
Step 2 of 2: phosphoribosylamine--glycine ligase (EC 6.3.4.13). Genes: purD (SSOG_04136, D9WVR3)
  5-phospho-beta-D-ribosylamine + glycine + ATP = N(1)-(5-phospho-beta-D-ribosyl)glycinamide + ADP + phosphate + H(+) [RHEA:17453]

Sub-pathway: N(2)-formyl-N(1)-(5-phospho-D-ribosyl)glycinamide from N(1)-(5-phospho-D-ribosyl)glycinamide (10-formyl THF route)
Step 1 of 1: phosphoribosylglycinamide formyltransferase 1 (EC 2.1.2.2). Genes: purN (SSOG_05033, D9WEV4)
  N(1)-(5-phospho-beta-D-ribosyl)glycinamide + (6R)-10-formyltetrahydrofolate = N(2)-formyl-N(1)-(5-phospho-beta-D-ribosyl)glycinamide + (6S)-5,6,7,8-tetrahydrofolate + H(+) [RHEA:15053]

Sub-pathway: 5-amino-1-(5-phospho-D-ribosyl)imidazole from N(2)-formyl-N(1)-(5-phospho-D-ribosyl)glycinamide
Step 1 of 2: phosphoribosylformylglycinamidine synthase (EC 6.3.5.3). Genes: purL (SSOG_04125, D9WUH6), purS (SSOG_04127, D9WVQ4)
  N(2)-formyl-N(1)-(5-phospho-beta-D-ribosyl)glycinamide + L-glutamine + ATP + H2O = 2-formamido-N(1)-(5-O-phospho-beta-D-ribosyl)acetamidine + L-glutamate + ADP + phosphate + H(+) [RHEA:17129]
Step 1 of 2: phosphoribosylformylglycinamidine synthase (EC 6.3.5.3); glutaminase (EC 3.5.1.2). Genes: purQ (SSOG_04126, D9WVQ3)
  N(2)-formyl-N(1)-(5-phospho-beta-D-ribosyl)glycinamide + L-glutamine + ATP + H2O = 2-formamido-N(1)-(5-O-phospho-beta-D-ribosyl)acetamidine + L-glutamate + ADP + phosphate + H(+) [RHEA:17129]
  L-glutamine + H2O = L-glutamate + NH4(+) [RHEA:15889]
Step 2 of 2: phosphoribosylformylglycinamidine cyclo-ligase (EC 6.3.3.1). Genes: purM (SSOG_04120, D9WUH1)
  2-formamido-N(1)-(5-O-phospho-beta-D-ribosyl)acetamidine + ATP = 5-amino-1-(5-phospho-beta-D-ribosyl)imidazole + ADP + phosphate + H(+) [RHEA:23032]

Sub-pathway: 5-amino-1-(5-phospho-D-ribosyl)imidazole-4-carboxylate from 5-amino-1-(5-phospho-D-ribosyl)imidazole (N5-CAIR route)
Step 1 of 2: 5-(carboxyamino)imidazole ribonucleotide synthase (EC 6.3.4.18). Genes: purK (SSOG_05291, D9WIL9)
  5-amino-1-(5-phospho-beta-D-ribosyl)imidazole + hydrogencarbonate + ATP = 5-carboxyamino-1-(5-phospho-D-ribosyl)imidazole + ADP + phosphate + 2 H(+) [RHEA:19317]
Step 2 of 2: 5-(carboxyamino)imidazole ribonucleotide mutase (EC 5.4.99.18). Genes: purE (SSOG_05292, D9WIM0)
  5-carboxyamino-1-(5-phospho-D-ribosyl)imidazole + H(+) = 5-amino-1-(5-phospho-D-ribosyl)imidazole-4-carboxylate [RHEA:13193]

Sub-pathway: 5-amino-1-(5-phospho-D-ribosyl)imidazole-4-carboxamide from 5-amino-1-(5-phospho-D-ribosyl)imidazole-4-carboxylate
Step 1 of 2: phosphoribosylaminoimidazolesuccinocarboxamide synthase (EC 6.3.2.6). Genes: purC (SSOG_04133, D9WVR0)
  5-amino-1-(5-phospho-D-ribosyl)imidazole-4-carboxylate + L-aspartate + ATP = (2S)-2-[5-amino-1-(5-phospho-beta-D-ribosyl)imidazole-4-carboxamido]succinate + ADP + phosphate + 2 H(+) [RHEA:22628]
Step 2 of 2: adenylosuccinate lyase (EC 4.3.2.2). Genes: SSOG_00839 (D9WFP1)
  N(6)-(1,2-dicarboxyethyl)-AMP = fumarate + AMP [RHEA:16853]
  (2S)-2-[5-amino-1-(5-phospho-beta-D-ribosyl)imidazole-4-carboxamido]succinate = 5-amino-1-(5-phospho-beta-D-ribosyl)imidazole-4-carboxamide + fumarate [RHEA:23920]

Sub-pathway: formate from 10-formyl-5,6,7,8-tetrahydrofolate
Step 1 of 1: formyltetrahydrofolate deformylase (EC 3.5.1.10). Genes: purU (SSOG_00119, D9W651)
  (6R)-10-formyltetrahydrofolate + H2O = (6S)-5,6,7,8-tetrahydrofolate + formate + H(+) [RHEA:19833]

Not placed at a step:
Other members. Genes: SSOG_05034 (D9WEV5)

Pathway: IMP biosynthesis via de novo pathway (purine metabolism) in Streptomyces himastatinicus ATCC 53653.
